EMBL GEMs Croceicoccus mobilis Ery22: Pentose phosphate pathway
Organism: Croceicoccus mobilis Ery22
12 reactions and 13 genes.
The model file names no subsystems; reactions are grouped by the subsystem or pathway that their identifiers have in BiGG, VMH, KEGG or MetaCyc, so a group may be only a fragment of its pathway.

1. Sedoheptulose 1,7-bisphosphate D-glyceraldehyde-3-phosphate-lyase, EC 4.1.2.13
   Sedoheptulose 1,7-bisphosphate <-> Dihydroxyacetone phosphate + D-Erythrose 4-phosphate  (cytosol)
   Genes: WP_066770380.1

2. Transaldolase, EC 2.2.1.2
   Glyceraldehyde 3-phosphate + Sedoheptulose 7-phosphate <-> D-Erythrose 4-phosphate + D-Fructose 6-phosphate  (cytosol)
   Genes: WP_066771232.1

3. Transketolase, EC 2.2.1.1
   D-Erythrose 4-phosphate + D-Xylulose 5-phosphate <-> D-Fructose 6-phosphate + Glyceraldehyde 3-phosphate  (cytosol)
   Genes: WP_066770390.1 or (WP_066772794.1 and WP_082922245.1)

4. Transketolase, EC 2.2.1.1
   Alpha-D-Ribose 5-phosphate + D-Xylulose 5-phosphate <-> Glyceraldehyde 3-phosphate + Sedoheptulose 7-phosphate  (cytosol)
   Genes: WP_066770390.1 or (WP_066772794.1 and WP_082922245.1)

5. Glucose 6-phosphate dehydrogenase, EC 1.1.1.49
   D-Glucose 6-phosphate + Nicotinamide adenine dinucleotide phosphate <-> 6-phospho-D-glucono-1,5-lactone + H+ + Nicotinamide adenine dinucleotide phosphate - reduced  (cytosol)
   Genes: WP_066772610.1

6. 6-phosphogluconolactonase, EC 3.1.1.31
   6-phospho-D-glucono-1,5-lactone + H2O -> 6-Phospho-D-gluconate + H+  (cytosol)
   Genes: WP_066777595.1

7. 6-phosphogluconate dehydratase, EC 4.2.1.12
   6-Phospho-D-gluconate -> 2-Dehydro-3-deoxy-D-gluconate 6-phosphate + H2O  (cytosol)
   Genes: WP_066772611.1 or WP_066774612.1

8. 2-dehydro-3-deoxy-phosphogluconate aldolase, EC 4.1.2.55
   2-Dehydro-3-deoxy-D-gluconate 6-phosphate -> Glyceraldehyde 3-phosphate + Pyruvate  (cytosol)
   Genes: WP_066772612.1

9. Glucose 6 phosphate isomerase, EC 5.3.1.9
   D-Glucose 6-phosphate <-> Beta D glucose 6 phosphate  (cytosol)
   Genes: WP_066776560.1

10. Beta-D-Glucose-6-phosphate NADP+ 1-oxoreductase, EC 1.1.1.49
   Nicotinamide adenine dinucleotide phosphate + Beta D glucose 6 phosphate -> 6-phospho-D-glucono-1,5-lactone + H+ + Nicotinamide adenine dinucleotide phosphate - reduced  (cytosol)
   Genes: WP_066772610.1

11. Ribose-5-phosphate isomerase, EC 5.3.1.6
   Alpha-D-Ribose 5-phosphate <-> D-Ribulose 5-phosphate  (cytosol)
   Genes: WP_066775914.1

12. Ribulose 5-phosphate 3-epimerase, EC 5.1.3.1
   D-Ribulose 5-phosphate <-> D-Xylulose 5-phosphate  (cytosol)
   Genes: WP_066773682.1

Genes: WP_066772612.1, WP_066772611.1, WP_066774612.1, WP_066770380.1, WP_066772610.1, WP_066776560.1, WP_066777595.1, WP_066773682.1, WP_066775914.1, WP_066771232.1, WP_066770390.1, WP_066772794.1, WP_082922245.1